16bestgem Ectocarpus crouaniorum 2c MALE: NADPH repair (prokaryotes)
Organism: Ectocarpus crouaniorum
3 reactions and 5 genes.

1. RXN-20456
   NADPH + H2O => (R)-NADPHX  (cytosol)

2. (6R)-6beta-hydroxy-1,4,5,6-tetrahydronicotinamide-adenine-dinucleotide-phosphate 6-epimerase
   (R)-NADPHX => (S)-NADPHX  (cytosol)
   Genes: (E_crouaniorum_2c_M_contig2_5201_1) or (E_crouaniorum_2c_M_contig5_14221_1) or (E_crouaniorum_2c_M_contig5_14221_1 and E_crouaniorum_2c_M_contig5_14220_1) or (E_crouaniorum_2c_M_contig42_12705_1 and E_crouaniorum_2c_M_contig4_11637_1) or (E_crouaniorum_2c_M_contig42_12705_1) or (E_crouaniorum_2c_M_contig5_14220_1)

3. RXN-20457
   NADPH + H2O => (S)-NADPHX  (cytosol)

Genes: E_crouaniorum_2c_M_contig2_5201_1, E_crouaniorum_2c_M_contig5_14221_1, E_crouaniorum_2c_M_contig5_14220_1, E_crouaniorum_2c_M_contig42_12705_1, E_crouaniorum_2c_M_contig4_11637_1